# Atrazine degradation - Schizosaccharomyces osmophilus (fission yeast)
KEGG pathway som00791
Organism: Schizosaccharomyces osmophilus (fission yeast) (Eukaryotes > Fungi > Ascomycetes > Schizosaccharomycetes)
The steps and any description are KEGG's general ones. This genome's genes are matched to them by orthology.
Only part of this genome's gene assignments is listed here.
Class: Metabolism > Xenobiotics biodegradation and metabolism

[Reactions]
- Urea => CO2. Urea + H2O <=> CO2 + 2 Ammonia (R00131, EC 3.5.1.5). Catalysed by urease: ure2 (SOMG_03488).
- Urea => HCO3-. Urea + 2 H2O <=> HCO3- + 2 Ammonia (R13420, EC 3.5.1.5). Catalysed by urease: ure2.
